Organism: Xenopus tropicalis

Inferred computationally, by protein orthology, from the curated human pathway; names of forms and residue numbers follow that pathway's proteins.

Steps (the source gives no order):

1. CDK4 inhibitors bind CDK4
p-T172-CDK4:CCND1 + CDK4 inhibitors => p-T172-CDK4:CCND1:CDK4 inhibitors (CCND1)
Location: nucleoplasm
Where:
  p-T172-CDK4:CCND1 = complex of p-T172-CDK4 (cdk4), CCND1
  p-T172-CDK4 (cdk4): with O-phospho-L-threonine at 172
  CDK4 inhibitors = any of CDK4 inhibitors (CCND1), CDK4 inhibitors (CCND2), CDK4 inhibitors (CCND3)
  CDK4 inhibitors (CCND1) = any of LY2835219, alvocidib, fascaplysin, G1T38, PD-0332991, R547, RGB-286638, LEE011, P276-00, RO0505124, RO0506220, G1T28, P1446A, SHR6390, K00024, ebvaciclib, milciclib
  LY2835219 = abemaciclib [Guide to Pharmacology:7382]
  alvocidib = alvocidib [Guide to Pharmacology:5680]
  fascaplysin = fascaplysin [Guide to Pharmacology:5969]
  G1T38 = lerociclib [Guide to Pharmacology:10313]
  PD-0332991 = palbociclib [Guide to Pharmacology:7380]
  R547 = R547 [Guide to Pharmacology:5707]
  RGB-286638 = RGB-286638 [Guide to Pharmacology:7744]
  LEE011 = ribociclib [Guide to Pharmacology:7383]
  P276-00 = riviciclib [Guide to Pharmacology:7934]
  RO0505124 = Ro-0505124 [Guide to Pharmacology:8203]
  RO0506220 = Ro-0506220 [PubChem Compound:9933545]
  G1T28 = trilaciclib [Guide to Pharmacology:9626]
  P1446A = voruciclib [Guide to Pharmacology:9923]
  SHR6390 = dalpiciclib [Guide to Pharmacology:11189]
  K00024 = Cdk4 inhibitor [Guide to Pharmacology:5950]
  ebvaciclib = PF-06873600 [Guide to Pharmacology:10426]
  milciclib = milciclib [Guide to Pharmacology:7938]
  CDK4 inhibitors (CCND2) = any of LY2835219, SHR6390, PD-0332991
  CDK4 inhibitors (CCND3) = any of LY2835219, SCH727965, PD-0332991, LEE011, SHR6390
  SCH727965 = dinaciclib [Guide to Pharmacology:7379]
  p-T172-CDK4:CCND1:CDK4 inhibitors (CCND1) = complex of p-T172-CDK4:CCND1, CDK4 inhibitors (CCND1)
Evidence (PubMed): 24919854, 34110834, 30234987, 33068248, 27496135, 25486476, 10973815, 26606677, 28418845, 30724426, 29269870, 27146121, 8674031, 23807770, 17121911, 31831640, 16476733, 15542782, 28578693, 12747775, 26826116, 17363486
Follows, from another pathway: CDK4/6:CCND complexes are activated by T-loop phosphorylation of CDK4/6

2. CDK6 inhibitors bind CDK6
p-T177-CDK6:CCND1 + CDK6 inhibitors => p-T177-CDK6:CCND1:CDK6 inhibitors (CCND1)
Location: nucleoplasm
Where:
  p-T177-CDK6:CCND1 = complex of CCND1, p-T177-CDK6 (cdk6)
  p-T177-CDK6 (cdk6): with O-phospho-L-threonine at 177
  CDK6 inhibitors = any of CDK6 inhibitors (CCND1), CDK6 inhibitors (CCND2), CDK6 inhibitors (CCND3)
  CDK6 inhibitors (CCND1) = any of LY2835219, SCH727965, fascaplysin, PD-0332991, LEE011, P1446A, SHR6390, ebvaciclib
  CDK6 inhibitors (CCND2) = any of PD-0332991, LY2835219, SHR6390
  CDK6 inhibitors (CCND3) = any of G1T38, G1T28, SHR6390, PD-0332991, P276-00, LEE011
  p-T177-CDK6:CCND1:CDK6 inhibitors (CCND1) = complex of p-T177-CDK6:CCND1, CDK6 inhibitors (CCND1)
Evidence (PubMed): 24919854, 34110834, 33068248, 27496135, 25486476, 10973815, 26606677, 28607489, 28418845, 30724426, 29269870, 27146121, 15542782, 28578693, 26826116, 17363486
Follows, from another pathway: CDK4/6:CCND complexes are activated by T-loop phosphorylation of CDK4/6

Genes (3): ccnd1, cdk4, cdk6

Pathway: Drug-mediated inhibition of CDK4/CDK6 activity
Reactome R-XTR-9754119

Part of: Cyclin D associated events in G1

Evidence (PubMed): 32289274, 29731395, 32346095, 25633797